Organism: Desulfosediminicola ganghwensis IMCC35004, genome GCF_005116675.2 (Thermodesulfobacteriota); 10 of 12 orthologous groups of one pathway present.

- MetL1, Aspartate kinase (COG0527; EC 2.7.2.4): FCL45_RS01995 (WP_136798689.1, 443 aa), FCL45_RS21170 (WP_136797012.1, 461 aa)
- Asd, Aspartate-semialdehyde dehydrogenase (COG0136; EC 1.2.1.11): FCL45_RS00795 (WP_136795406.1, 373 aa)
- DapA, 4-hydroxy-tetrahydrodipicolinate synthase (COG0329; EC 4.3.3.7): FCL45_RS03380 (WP_136796047.1, 293 aa), FCL45_RS16890 (WP_167495921.1, 303 aa)
- DapB, 4-hydroxy-tetrahydrodipicolinate reductase (COG0289; EC 1.17.1.8): FCL45_RS03385 (WP_136796046.1, 269 aa)
- AbgB, N-acetyldiaminopimelate deacetylase (COG1473; EC 3.5.1.47): FCL45_RS00155 (WP_167495617.1, 392 aa), FCL45_RS08290 (WP_136799657.1, 434 aa)
- DapF, Diaminopimelate epimerase (COG0253; EC 5.1.1.7): FCL45_RS03375 (WP_136796048.1, 278 aa)
- LysA, Diaminopimelate decarboxylase (COG0019; EC 4.1.1.20): FCL45_RS02855 (WP_136796141.1, 392 aa), FCL45_RS13555 (WP_136795944.1, 419 aa)
- ARO8, 2-aminoadipate aminotransferase (COG1167; EC 2.6.1.39): FCL45_RS11525 (WP_136796816.1, 475 aa), FCL45_RS16645 (WP_136799208.1, 399 aa), FCL45_RS16865 (WP_167495923.1, 515 aa)
- LysX, LysW-2-aminoadipate ligase (COG0189; EC 6.3.2.43): FCL45_RS08225 (WP_136799669.1, 261 aa), FCL45_RS12295 (WP_136796514.1, 422 aa), FCL45_RS22610 (WP_136795614.1, 490 aa)
- Saccharopine reductase, EC 1.5.1.10 (COG1748): FCL45_RS02850 (WP_136796142.1, 405 aa), FCL45_RS12570 (WP_136796566.1, 409 aa), FCL45_RS22955 (WP_136795677.1, 357 aa)
Not found in this genome: DapD (COG2171), Lys2b (COG3320)

Pathway or system: Lysine biosynthesis.
